Organism: Micromonospora pallida. Proteins placed by automatic annotation (unreviewed entries).

Other members. Genes: GA0074692_3879 (A0A1C6SZF6)

Pathway: methylamine degradation (one-carbon metabolism) in Micromonospora pallida.
